UMP biosynthesis via de novo pathway in Azoarcus indigens

Class: Pyrimidine metabolism. Proteins placed by automatic annotation (unreviewed entries).

Sub-pathway: (S)-dihydroorotate from bicarbonate
Step 1 of 3: carbamoyl-phosphate synthase (glutamine-hydrolyzing) (EC 6.3.5.5); glutaminase (EC 3.5.1.2). Genes: carA (C7389_101435, A0A4R6EFJ3)
  hydrogencarbonate + L-glutamine + 2 ATP + H2O = carbamoyl phosphate + L-glutamate + 2 ADP + phosphate + 2 H(+) [RHEA:18633]
  L-glutamine + H2O = L-glutamate + NH4(+) [RHEA:15889]
Step 1 of 3: carbamoyl-phosphate synthase (glutamine-hydrolyzing) (EC 6.3.5.5); carbamoyl-phosphate synthase (ammonia) (EC 6.3.4.16). Genes: carB (C7389_101434, A0A4V3BP39)
  hydrogencarbonate + L-glutamine + 2 ATP + H2O = carbamoyl phosphate + L-glutamate + 2 ADP + phosphate + 2 H(+) [RHEA:18633]
  hydrogencarbonate + NH4(+) + 2 ATP = carbamoyl phosphate + 2 ADP + phosphate + 2 H(+) [RHEA:18029]
Step 2 of 3: aspartate carbamoyltransferase (EC 2.1.3.2). Genes: pyrB (C7389_105216, A0A4R6E6M2)
  carbamoyl phosphate + L-aspartate = N-carbamoyl-L-aspartate + phosphate + H(+) [RHEA:20013]
Step 3 of 3: dihydroorotase (EC 3.5.2.3). Genes: pyrC (C7389_109184, A0A4R6E141)
  (S)-dihydroorotate + H2O = N-carbamoyl-L-aspartate + H(+) [RHEA:24296]

Sub-pathway: orotate from (S)-dihydroorotate (quinone route)
Step 1 of 1: dihydroorotate dehydrogenase (quinone) (EC 1.3.5.2). Genes: pyrD (C7389_101377, A0A4R6EFC7)
  (S)-dihydroorotate + a quinone = orotate + a quinol [RHEA:30187]

Sub-pathway: UMP from orotate
Step 1 of 2: orotate phosphoribosyltransferase (EC 2.4.2.10). Genes: pyrE (C7389_12044, A0A4R6DQV6)
  orotidine 5'-phosphate + diphosphate = orotate + 5-phospho-alpha-D-ribose 1-diphosphate [RHEA:10380]
Step 2 of 2: orotidine-5'-phosphate decarboxylase (EC 4.1.1.23). Genes: pyrF (C7389_10735, A0A4R6E0T8)
  orotidine 5'-phosphate + H(+) = UMP + CO2 [RHEA:11596]
